Regulon: Csa18g028800 targets
Species: Camelina sativa
Database: PlantRegMap
Method: promoter motif matches that lie in conserved elements or pass the FunTFBS conservation filter

Targets with a functional binding site (FunTFBS) (49):
Csa11g103310, Csa14g005330, Csa20g009290, Csa05g011490, Csa09g034140, Csa02g059360, Csa17g050120, Csa06g049150, Csa09g003080, Csa17g018650, Csa07g013570, Csa09g096890, Csa20g037590, Csa14g005340, Csa13g056610, Csa18g028290, Csa09g003070, Csa05g091580, Csa19g044870, Csa06g029460, Csa14g043990, Csa15g008250, Csa14g035640, Csa17g090170, Csa10g015760,
Csa01g002890, Csa19g013030, Csa09g077950, Csa03g058240, Csa11g009240, Csa04g055050, Csa13g013510, Csa08g057510, Csa17g036250, Csa18g010270, Csa02g067710, Csa20g009280, Csa06g050460, Csa09g047650, Csa07g063540, Csa08g057520, Csa12g051740, Csa02g059480, Csa15g002960, Csa17g034570, Csa02g058400, Csa16g055000, Csa18g039900, Csa16g006230
